Carbohydrate-active enzymes of one genome, by CAZy family (locus or protein name [GenBank protein]).
Glycoside Hydrolases (GH) in 71 proteins; GlycosylTransferases (GT) in 51 proteins; Polysaccharide Lyases (PL) in 1 proteins; Carbohydrate Esterases (CE) in 6 proteins; Carbohydrate-Binding Modules (CBM) in 14 proteins

GH1
  PDTA9759_08800 (BglA) [BEG86224.1]
  PDTA9759_09420 [BEG86286.1]
  PDTA9759_14230 [BEG86767.1]
  PDTA9759_14750 [BEG86819.1]
  PDTA9759_10720 [BEG86416.1]
  PDTA9759_16280 (AscB) [BEG86972.1]
  PDTA9759_00440 [BEG85388.1]
  PDTA9759_37460 [BEG89090.1]
  PDTA9759_37700 [BEG89114.1]
  PDTA9759_37710 [BEG89115.1]
GH2
  PDTA9759_25130 [BEG87857.1]
  PDTA9759_41810 [BEG89525.1]
  PDTA9759_57840 (LacZ) [BEG91128.1]
GH3
  PDTA9759_20450 (NagZ) [BEG87389.1]
  PDTA9759_16350 (BglX) [BEG86979.1]
GH4
  PDTA9759_21480 (CelF) [BEG87492.1]
  PDTA9759_00210 [BEG85365.1]
  PDTA9759_12750 [BEG86619.1]
GH5+CBM35
  PDTA9759_14220 [BEG86766.1]
GH8
  PDTA9759_09150 [BEG86259.1]
  PDTA9759_02390 (BcsZ) [BEG85583.1]
  PDTA9759_02310 [BEG85575.1]
GH13
  PDTA9759_26210 (TreY) [BEG87965.1]
  PDTA9759_01800 [BEG85524.1]
  PDTA9759_19140 (AmyA) [BEG87258.1]
  PDTA9759_48080 (TreC) [BEG90152.1]
GH15
  PDTA9759_16140 [BEG86958.1]
GH23
  PDTA9759_08200 (MltC) [BEG86164.1]
  PDTA9759_12440 (MltF) [BEG86588.1]
  PDTA9759_46420 (SltY) [BEG89986.1]
  PDTA9759_32360 (EmtA) [BEG88580.1]
GH23+CBM50+CBM50
  PDTA9759_43930 (MltD) [BEG89737.1]
GH24
  PDTA9759_18550 [BEG87199.1]
  PDTA9759_24380 [BEG87782.1]
  PDTA9759_35790 [BEG88923.1]
  PDTA9759_34710 (RrrD) [BEG88815.1]
  PDTA9759_33180 [BEG88662.1]
GH28
  PDTA9759_01130 [BEG85457.1]
GH31
  PDTA9759_20950 [BEG87439.1]
  PDTA9759_37400 [BEG89084.1]
GH32
  PDTA9759_07860 [BEG86130.1]
GH33
  PDTA9759_25410 [BEG87885.1]
GH37
  PDTA9759_02540 (TreF) [BEG85598.1]
  PDTA9759_32330 [BEG88577.1]
GH43
  PDTA9759_45120 [BEG89856.1]
GH43+CBM91
  PDTA9759_10500 [BEG86394.1]
  PDTA9759_47450 [BEG90089.1]
  PDTA9759_53260 [BEG90670.1]
GH73
  PDTA9759_20160 (FlgJ) [BEG87360.1]
GH77
  PDTA9759_03810 (MalQ) [BEG85725.1]
GH88
  PDTA9759_53200 [BEG90664.1]
GH102
  PDTA9759_09670 (MltA) [BEG86311.1]
GH103
  PDTA9759_10880 (MltB) [BEG86432.1]
GH104
  PDTA9759_11600 [BEG86504.1]
  PDTA9759_34840 (fragment) [BEG88828.1]
GH105
  PDTA9759_33990 [BEG88743.1]
GH109
  PDTA9759_54730 (fragment) [BEG90817.1]
GH127
  PDTA9759_01620 [BEG85506.1]
GH186
  PDTA9759_19840 (MdoG) [BEG87328.1]
  PDTA9759_27750 [BEG88119.1]
GHnc
  PDTA9759_01810 [BEG85525.1]
  PDTA9759_00250 [BEG85369.1]
  PDTA9759_56110 [BEG90955.1]
  PDTA9759_57330 [BEG91077.1]
  PDTA9759_20350 (YceG) [BEG87379.1]
GT2
  PDTA9759_09210 (Bcsa_2) [BEG86265.1]
  PDTA9759_19850 (MdoH) [BEG87329.1]
  PDTA9759_01270 [BEG85471.1]
  PDTA9759_16800 (WcaA) [BEG87024.1]
  PDTA9759_23800 [BEG87724.1]
  PDTA9759_17020 (fragment) [BEG87046.1]
  PDTA9759_17150 [BEG87059.1]
  PDTA9759_02270 [BEG85571.1]
  PDTA9759_16840 (WcaE) [BEG87028.1]
  PDTA9759_01400 [BEG85484.1]
  PDTA9759_17040 (fragment) [BEG87048.1]
  PDTA9759_01250 [BEG85469.1]
  PDTA9759_02370 (Bcsa_1) [BEG85581.1]
  PDTA9759_31510 [BEG88495.1]
  PDTA9759_29860 (PgaC) [BEG88330.1]
  PDTA9759_40550 (ArnC) [BEG89399.1]
GT2+GT2
  PDTA9759_17070 [BEG87051.1]
GT4
  PDTA9759_16890 (WcaI) [BEG87033.1]
  PDTA9759_01320 (WaaB) [BEG85476.1]
  PDTA9759_16950 (WcaL) [BEG87039.1]
  PDTA9759_01280 [BEG85472.1]
  PDTA9759_01290 [BEG85473.1]
GT5
  PDTA9759_03720 (GlgA) [BEG85716.1]
GT8
  PDTA9759_43070 [BEG89651.1]
GT9
  PDTA9759_01350 (RfaC) [BEG85479.1]
  PDTA9759_01360 (RfaF) [BEG85480.1]
  PDTA9759_01340 [BEG85478.1]
  PDTA9759_01300 (RfaQ) [BEG85474.1]
  PDTA9759_46950 [BEG90039.1]
GT19
  PDTA9759_44200 (LpxB) [BEG89764.1]
GT20
  PDTA9759_34250 (OtsA) [BEG88769.1]
GT26
  PDTA9759_51990 (WecG) [BEG90543.1]
GT28
  PDTA9759_45320 (MurG) [BEG89876.1]
GT30
  PDTA9759_01260 (WaaA) [BEG85470.1]
GT35
  PDTA9759_03730 (GlgP) [BEG85717.1]
  PDTA9759_03800 (MalP) [BEG85724.1]
GT41
  PDTA9759_19190 [BEG87263.1]
GT51
  PDTA9759_12780 (PbpC) [BEG86622.1]
  PDTA9759_04000 (MrcA) [BEG85744.1]
  PDTA9759_05680 (MtgA) [BEG85912.1]
  PDTA9759_44500 (MrcB) [BEG89794.1]
GT56
  PDTA9759_52010 [BEG90545.1]
GT83
  PDTA9759_40580 (ArnT) [BEG89402.1]
GT107+GT107
  PDTA9759_07060 [BEG86050.1]
GT119
  PDTA9759_45330 (FtsW) [BEG89877.1]
  PDTA9759_38990 (MrdB) [BEG89243.1]
GT120
  PDTA9759_52000 (WzyE) [BEG90544.1]
GT121
  PDTA9759_01330 [BEG85477.1]
GTnc
  PDTA9759_07020 [BEG86046.1]
  PDTA9759_16820 (WcaC) [BEG87026.1]
  PDTA9759_17110 [BEG87055.1]
PL5
  PDTA9759_26910 [BEG88035.1]
CE4
  PDTA9759_43640 (PuuE) [BEG89708.1]
CE4+GH153
  PDTA9759_29870 (PgaB) [BEG88331.1]
CE8
  PDTA9759_38050 [BEG89149.1]
CE9
  PDTA9759_38720 (Naga_1) [BEG89216.1]
  PDTA9759_52570 (Naga_2) [BEG90601.1]
CE11
  PDTA9759_45260 (LpxC) [BEG89870.1]
CBM34+GH13
  PDTA9759_42530 (MalZ) [BEG89597.1]
CBM48+GH13
  PDTA9759_03700 (Glgx_1) [BEG85714.1]
  PDTA9759_03690 (GlgB) [BEG85713.1]
  PDTA9759_26220 (TreZ) [BEG87966.1]
  PDTA9759_26200 (Glgx_2) [BEG87964.1]
CBM50
  PDTA9759_10230 (NlpD) [BEG86367.1]
  PDTA9759_08980 (ActS) [BEG86242.1]
  PDTA9759_33680 (MepM) [BEG88712.1]
CBM92
  PDTA9759_07900 [BEG86134.1]

Together, these records describe Phytobacter diazotrophicus TA9759.